Acetoin degradation in Pueribacillus theae

Class: Ketone degradation. Proteins placed by automatic annotation (unreviewed entries).

Other members. Genes: DCC39_12910 (A0A2U1JW85)
